Pathway: Aminobenzoate degradation - Tepidibacter hydrothermalis
KEGG pathway thyr00627
Organism: Tepidibacter hydrothermalis (Prokaryotes > Bacteria > Clostridia > Tepidibacter)
Projected from a reference pathway through KEGG orthologs, so not all of it need apply to this organism.
Class: Metabolism > Xenobiotics biodegradation and metabolism

[Reactions]
Benzamide => Benzoate. Benzamide + H2O <=> Benzoate + Ammonia (R05590, EC 3.5.1.4). Catalysed by amidase: P4S50_02340.
3-Hydroxy-5-oxohexanoate => 3-Hydroxy-5-oxohexanoyl-CoA. 3-Hydroxy-5-oxohexanoate + Acetyl-CoA <=> 3-Hydroxy-5-oxohexanoyl-CoA + Acetate (R07832, EC 2.8.3.8). Catalysed by acetate CoA/acetoacetate CoA-transferase alpha subunit: P4S50_05130, P4S50_09345; acetate CoA/acetoacetate CoA-transferase beta subunit: P4S50_05135, P4S50_09340.
